Pathway: DNA replication - Emydura macquarii macquarii (eastern short-necked turtle)
KEGG pathway emq03030
Organism: Emydura macquarii macquarii (eastern short-necked turtle) (Eukaryotes > Animals > Reptiles > Testudines)
Genes are placed on KEGG's reference pathway by orthology. The organism may not use every step.
Only part of this genome's gene assignments is listed here.
Class: Genetic Information Processing > Replication and repair

A complex network of interacting proteins and enzymes is required for DNA replication. Generally, DNA replication follows a multistep enzymatic pathway. At the DNA replication fork, a DNA helicase (DnaB or MCM complex) precedes the DNA synthetic machinery and unwinds the duplex parental DNA in cooperation with the SSB or RPA. On the leading strand, replication occurs continuously in a 5 to 3 direction, whereas on the lagging strand, DNA replication occurs discontinuously by synthesis and joining of short Okazaki fragments. In prokaryotes, the leading strand replication apparatus consists of a DNA polymerase (pol III core), a sliding clamp (beta), and a clamp loader (gamma delta complex). The DNA primase (DnaG) is needed to form RNA primers. Normally, during replication of the lagging-strand DNA template, an RNA primer is removed either by an RNase H or by the 5 to 3 exonuclease activity of DNA pol I, and the DNA ligase joins the Okazaki fragments. In eukaryotes, three DNA polymerases (alpha, delta, and epsilon) have been identified. DNA primase forms a permanent complex with DNA polymerase alpha. PCNA and RFC function as a clamp and a clamp loader. FEN 1 and RNase H1 remove the RNA from the Okazaki fragments and DNA ligase I joins the DNA.

Genes:
- MCM5 (137160439): DNA replication licensing factor MCM5 [K02209; EC 5.6.2.3]
- MCM7 (137158712): DNA replication licensing factor MCM7 [K02210; EC 5.6.2.3]
- MCM4 (137156769): DNA replication licensing factor MCM4 [K02212; EC 5.6.2.3]
- POLA2 (137150486): DNA polymerase alpha subunit B [K02321]
- POLE (137154492): DNA polymerase epsilon subunit 1 [K02324; EC 2.7.7.7]
- POLE2 (137157473): DNA polymerase epsilon subunit 2 [K02325; EC 2.7.7.7]
- POLE3 (137161998): DNA polymerase epsilon subunit 3 [K02326; EC 2.7.7.7]
- POLD1 (137155741): DNA polymerase delta subunit 1 [K02327; EC 2.7.7.7]
- POLD2 (137151559): DNA polymerase delta subunit 2 [K02328]
- MCM2 (137150379): DNA replication licensing factor MCM2 [K02540; EC 5.6.2.3]
- MCM3 (137150911): DNA replication licensing factor MCM3 [K02541; EC 5.6.2.3]
- MCM6 (137154224): DNA replication licensing factor MCM6 [K02542; EC 5.6.2.3]
- PRIM1 (137140942): DNA primase small subunit [K02684; EC 2.7.7.102]
- RNASEH1 (137150781): ribonuclease HI [K03469; EC 3.1.26.4]
- POLD3 (137143455): DNA polymerase delta subunit 3 [K03504]
- POLD4 (137142591): DNA polymerase delta subunit 4 [K03505]
- POLE4 (137162308): DNA polymerase epsilon subunit 4 [K03506; EC 2.7.7.7]
- FEN1 (137148604): flap endonuclease-1 [K04799; EC 3.1.-.-]
- 137161049: flap endonuclease-1 [K04799; EC 3.1.-.-]
- PCNA (137151571): proliferating cell nuclear antigen [K04802]
- RPA1 (137164927): replication factor A1 [K07466]
- RPA3 (137162383): replication factor A3 [K10740]
- DNA2 (137156054): DNA replication ATP-dependent helicase/nuclease Dna2 [K10742; EC 5.6.2.3, 3.1.-.-]
- RNASEH2A (137161320): ribonuclease H2 subunit A [K10743; EC 3.1.26.4]
- RNASEH2B (137163045): ribonuclease H2 subunit B [K10744]
- RNASEH2C (137150270): ribonuclease H2 subunit C [K10745]
- LIG1 (137158670): DNA ligase 1 [K10747; EC 6.5.1.1, 6.5.1.6, 6.5.1.7]
- RFC1 (137142040): replication factor C subunit 1 [K10754]
- RFC4 (137145700): replication factor C subunit 2/4 [K10755]
- RFC2 (137146556): replication factor C subunit 2/4 [K10755]
- RFC5 (137154462): replication factor C subunit 3/5 [K10756]
- RFC3 (137163001): replication factor C subunit 3/5 [K10756]
